Organism: Mus musculus (translated from human by orthology)

Regulation collected from pathway and interaction resources:
- Runx3 represses transcription of [this gene product] [SIGNOR, TRRUST, DoRothEA confidence D; PMID 17956589]
- Binding partners, no direction known: Ap2b1 [HuRI, InnateDB; PMID 25416956]; Gprasp2 [HuRI, IntAct; PMID 21988832, 32296183]; Hebp1 [KEGG]; Klf2 [KEGG]; Mapre2 [HuRI, IntAct; PMID 25416956, 32296183]; Mapre3 [HuRI, IntAct; PMID 25416956, 32296183]; Nfe2l2 [KEGG]; Ppcdc [HuRI, IntAct; PMID 25416956, 32296183]; Rpia [HuRI, IntAct; PMID 25416956, 32296183]; Scyl3 [HuRI, IntAct; PMID 25416956, 31515488]; Ssna1 [HuRI, IntAct; PMID 25416956, 32296183]; Trim21 [HuRI, IntAct; PMID 25416956, 32296183]; Vps52 [HuRI, IntAct; PMID 25416956, 32296183]

Target: Txn2
Identifier: P97493
Protein name: Thioredoxin, mitochondrial